MapMan bin: Vesicle trafficking > multi-pathway trafficking regulation > target membrane fusion
Species: Marchantia polymorpha
Database: MapMan bin assignment (MapMan store resource 538)
Identifier: 22.5.3
Parent bin: Vesicle trafficking > multi-pathway trafficking regulation
Child terms with annotated genes: Vesicle trafficking > multi-pathway trafficking regulation > target membrane fusion > SNARE membrane fusion complexes (33); Vesicle trafficking > multi-pathway trafficking regulation > target membrane fusion > regulation (5)

Vesicle trafficking > multi-pathway trafficking regulation > target membrane fusion > SNARE membrane fusion complexes (33):
mapoly0001s0062, mapoly0001s0234, mapoly0001s0245, mapoly0002s0103, mapoly0004s0228, mapoly0006s0109, mapoly0008s0223, mapoly0008s0224, mapoly0008s0225, mapoly0008s0227, mapoly0008s0229, mapoly0009s0005, mapoly0014s0021, mapoly0016s0161, mapoly0019s0067, mapoly0019s0137, mapoly0023s0071, mapoly0024s0083, mapoly0031s0037, mapoly0036s0047, mapoly0042s0041, mapoly0055s0091, mapoly0062s0097, mapoly0064s0109, mapoly0076s0053,
mapoly0079s0013, mapoly0101s0013, mapoly0115s0011, mapoly0127s0017, mapoly0140s0004, mapoly0163s0015, mapoly0187s0013, mapoly0199s0021

Vesicle trafficking > multi-pathway trafficking regulation > target membrane fusion > regulation (5):
- mapoly0004s0238
- mapoly0033s0169
- mapoly0063s0003
- mapoly0104s0033
- mapoly0133s0009
